# Glutathione metabolism - Polaribacter sejongensis
KEGG pathway pun00480
Organism: Polaribacter sejongensis (Prokaryotes > Bacteria > Bacteroidota > Polaribacter)
Projected from a reference pathway through KEGG orthologs, so not all of it need apply to this organism.
Class: Metabolism > Metabolism of other amino acids

[Reactions]
- Glutathione => Glutathione disulfide. Hydrogen peroxide + 2 Glutathione <=> Glutathione disulfide + 2 H2O (R00274, EC 1.11.1.9). Catalysed by glutathione peroxidase: NQP51_08025.
- Glutathione => Cys-Gly + L-Glutamate. Glutathione + H2O <=> Cys-Gly + L-Glutamate (R00494, EC 3.4.19.13). Catalysed by gamma-glutamyltranspeptidase / glutathione hydrolase: ggt (NQP51_06205).
- Cys-Gly => Glycine + L-Cysteine. Cys-Gly + H2O <=> L-Cysteine + Glycine (R00899, EC 3.4.11.2, 3.4.13.-). Catalysed by aminopeptidase N: NQP51_02470; dipeptidase D: NQP51_07210.
- Glutathione + L-Amino acid => (5-L-Glutamyl)-L-amino acid + Cys-Gly. Glutathione + L-Amino acid <=> Cys-Gly + (5-L-Glutamyl)-L-amino acid (R01262, EC 2.3.2.2). Catalysed by gamma-glutamyltranspeptidase / glutathione hydrolase: ggt.
- R-S-Glutathione => R-S-Cysteinylglycine + L-Glutamate. R-S-Glutathione + H2O <=> R-S-Cysteinylglycine + L-Glutamate (R03916, EC 2.3.2.2). Catalysed by gamma-glutamyltranspeptidase / glutathione hydrolase: ggt.
- R-S-Cysteinylglycine => S-Substituted L-cysteine + Glycine. R-S-Cysteinylglycine + H2O <=> S-Substituted L-cysteine + Glycine (R04951, EC 3.4.11.2, 3.4.13.-). Catalysed by aminopeptidase N: NQP51_02470; dipeptidase D: NQP51_07210.
- NADP+ => NADPH. Isocitrate + NADP+ <=> 2-Oxoglutarate + CO2 + NADPH + H+ (R00267, EC 1.1.1.42). Catalysed by isocitrate dehydrogenase: NQP51_17935.
- NADP+ => NADPH. 6-Phospho-D-gluconate + NADP+ <=> D-Ribulose 5-phosphate + CO2 + NADPH + H+ (R01528, EC 1.1.1.44). Catalysed by 6-phosphogluconate dehydrogenase: gndA (NQP51_08860).
